Hypericibacter-adhaerens (paromita98/RECONSTRUCTION-OF-GENOME-SCALE-METABOLIC-MODEL): D-galacturonate degradation II
Organism: Hypericibacter adhaerens
6 reactions and 20 genes.

reaction | equation | compartment | EC | gene rule | PMID
D-galacturonate:NAD+ 1-oxidoreductase | H2O + NAD + D-Galacturonate <-> 2 H+ + NADH + D-Mucic acid | cytosol | 1.1.1.203, 1.2.1.35 | NZ_CP042582_1_1215663_1216334 | -
D-galacturonate:NAD+ 1-oxidoreductase | H2O + NAD + galacturonate <-> 2 H+ + NADH + D-Mucic acid | cytosol | 1.1.1.203, 1.2.1.35 | NZ_CP042582_1_1215663_1216334 | -
5-Dehydro-4-deoxy-D-glucarate hydro-lyase (decarboxylating) | H+ + 5-Dehydro-4-deoxy-D-glucarate -> H2O + CO2 + 2,5-Dioxopentanoate | cytosol | 4.2.1.41 | - | -
2,5-dioxopentanoate:NADP+ 5-oxidoreductase | H2O + NADP + 2,5-Dioxopentanoate <-> 2 H+ + 2-Oxoglutarate + NADPH | cytosol | 1.2.1.3, 1.1.1.70 | NZ_CP042582_1_1089426_1090826 or NZ_CP042582_1_1453657_1452206 or NZ_CP042582_1_1991467_1992936 or NZ_CP042582_1_2425901_2427379 or NZ_CP042582_1_2951513_2950020 or NZ_CP042582_1_2965611_2967056 or NZ_CP042582_1_3060313_3058838 or NZ_CP042582_1_3361467_3360052 or NZ_CP042582_1_4032041_4030596 or NZ_CP042582_1_4076537_4075089 or NZ_CP042582_1_4664060_4662630 or NZ_CP042582_1_5062101_5063570 or NZ_CP042582_1_5118402_5119871 or NZ_CP042582_1_5321952_5320549 or NZ_CP042582_1_5355824_5357293 or NZ_CP042582_1_714560_713142 or NZ_CP042582_1_716219_714801 or NZ_CP042582_1_722173_720722 or NZ_CP042582_1_957143_958567 | -
D-glucuronate:NAD+ 1-oxidoreductase | H2O + NAD + Glucuronate <-> 2 H+ + NADH + Glucarate | cytosol | 1.1.1.203, 1.2.1.35 | NZ_CP042582_1_1215663_1216334 | -
D-glucuronate:NAD+ 1-oxidoreductase | H2O + NAD + beta-D-Glucuronic acid <-> 2 H+ + NADH + Glucarate | cytosol | 1.1.1.203, 1.2.1.35 | NZ_CP042582_1_1215663_1216334 | -

Genes: NZ_CP042582_1_1089426_1090826, NZ_CP042582_1_1453657_1452206, NZ_CP042582_1_1991467_1992936, NZ_CP042582_1_2425901_2427379, NZ_CP042582_1_2951513_2950020, NZ_CP042582_1_2965611_2967056, NZ_CP042582_1_3060313_3058838, NZ_CP042582_1_3361467_3360052, NZ_CP042582_1_4032041_4030596, NZ_CP042582_1_4076537_4075089, NZ_CP042582_1_4664060_4662630, NZ_CP042582_1_5062101_5063570, NZ_CP042582_1_5118402_5119871, NZ_CP042582_1_5321952_5320549, NZ_CP042582_1_5355824_5357293, NZ_CP042582_1_714560_713142, NZ_CP042582_1_716219_714801, NZ_CP042582_1_722173_720722, NZ_CP042582_1_957143_958567, NZ_CP042582_1_1215663_1216334